MapMan bin: Amino acid metabolism > degradation > branched-chain amino acid > branched-chain alpha-keto acid dehydrogenase complex > lipoamide acyltransferase component E2
Species: Oryza sativa ssp. indica
Database: MapMan bin assignment (PLAZA 5.0)
Identifier: 4.2.7.2.2
Parent bin: Amino acid metabolism > degradation > branched-chain amino acid > branched-chain alpha-keto acid dehydrogenase complex

Genes assigned to this bin (1):
- OsR498G0100786400.01
